MapMan bin: Protein biosynthesis > ribosome biogenesis > small ribosomal subunit (SSU) > SSU processome > pre-40S ribosomal subunit nuclear assembly > assembly factor (NOC4)
Species: Setaria italica
Database: MapMan bin assignment (PLAZA 5.0)
Identifier: 17.1.3.2.1.13
Parent bin: Protein biosynthesis > ribosome biogenesis > small ribosomal subunit (SSU) > SSU processome > pre-40S ribosomal subunit nuclear assembly

Genes assigned to this bin (1):
- Seita.7G214100
